L-threonine degradation via oxydo-reductase pathway in Ahrensia marina

Class: Amino-acid degradation. Proteins placed by automatic annotation (unreviewed entries).

Sub-pathway: glycine from L-threonine
Step 2 of 2: glycine C-acetyltransferase (EC 2.3.1.29). Genes: kbl (SU32_05430, A0A0N0VLQ9)
  glycine + acetyl-CoA = (2S)-2-amino-3-oxobutanoate + CoA [RHEA:20736]
